A KEGG organism pathway
Organism: Marivivens sp. JLT3646 (Prokaryotes > Bacteria > Alphaproteobacteria > Marivivens)
Genes are placed on KEGG's reference pathway by orthology. The organism may not use every step.

[Reactions]
- 5-Oxopentanoate <=> Glutarate. 5-Oxopentanoate + NAD+ + H2O <=> Glutarate + NADH + H+ (R02401, EC 1.2.1.20). Catalysed by succinate-semialdehyde dehydrogenase / glutarate-semialdehyde dehydrogenase: BSK21_00670, gabD (BSK21_03065).
- Glutarate => Glutaryl-CoA. Glutarate + Succinyl-CoA <=> Glutaryl-CoA + Succinate (R13035, EC 2.8.3.-). Catalysed by glutaryl-CoA transferase: BSK21_08985.
- Glutaryl-CoA => Crotonoyl-CoA. Glutaryl-CoA + Electron-transferring flavoprotein <=> Crotonoyl-CoA + Reduced electron-transferring flavoprotein + CO2 (R02488, EC 1.3.8.6). Catalysed by glutaryl-CoA dehydrogenase: BSK21_08990.
- Crotonoyl-CoA => (S)-3-Hydroxybutanoyl-CoA. (S)-3-Hydroxybutanoyl-CoA <=> Crotonoyl-CoA + H2O (R03026, EC 4.2.1.17). Catalysed by 3-hydroxyacyl-CoA dehydrogenase / enoyl-CoA hydratase / 3-hydroxybutyryl-CoA epimerase: BSK21_04060.
- (S)-3-Hydroxybutanoyl-CoA <=> Acetoacetyl-CoA. (S)-3-Hydroxybutanoyl-CoA + NAD+ <=> Acetoacetyl-CoA + NADH + H+ (R01975, EC 1.1.1.35). Catalysed by 3-hydroxyacyl-CoA dehydrogenase / enoyl-CoA hydratase / 3-hydroxybutyryl-CoA epimerase: BSK21_04060.
- Acetoacetyl-CoA => Acetyl-CoA. 2 Acetyl-CoA <=> CoA + Acetoacetyl-CoA (R00238, EC 2.3.1.9). Catalysed by acetyl-CoA C-acetyltransferase: BSK21_01795, BSK21_04065, BSK21_05865, BSK21_09265, BSK21_13160, BSK21_15095, BSK21_15340.
- [Dihydrolipoyllysine-residue succinyltransferase] S-glutaryldihydrolipoyllysine => Glutaryl-CoA. Glutaryl-CoA + Enzyme N6-(dihydrolipoyl)lysine <=> CoA + [Dihydrolipoyllysine-residue succinyltransferase] S-glutaryldihydrolipoyllysine (R02571, EC 2.3.1.61). Catalysed by 2-oxoglutarate dehydrogenase E2 component (dihydrolipoamide succinyltransferase): BSK21_11475.
- Enzyme N6-(dihydrolipoyl)lysine => Enzyme N6-(lipoyl)lysine. Enzyme N6-(dihydrolipoyl)lysine + NAD+ <=> Enzyme N6-(lipoyl)lysine + NADH + H+ (R07618, EC 1.8.1.4). Catalysed by dihydrolipoyl dehydrogenase: BSK21_05030, BSK21_11485.
- L-Lysine => N6-(L-1,3-Dicarboxypropyl)-L-lysine. N6-(L-1,3-Dicarboxypropyl)-L-lysine + NAD+ + H2O <=> L-Lysine + 2-Oxoglutarate + NADH + H+ (R00715, EC 1.5.1.7). Catalysed by saccharopine dehydrogenase (NAD+, L-lysine forming): BSK21_12700.
- D-Lysine <=> 6-Amino-2-oxohexanoate. D-Lysine + 2-Oxo acid <=> 6-Amino-2-oxohexanoate + D-Amino acid (R02851, EC 2.6.1.21). Catalysed by D-alanine transaminase: BSK21_02040.
- 4-Trimethylammoniobutanal => 4-Trimethylammoniobutanoate. 4-Trimethylammoniobutanal + NAD+ + H2O <=> 4-Trimethylammoniobutanoate + NADH + H+ (R03283, EC 1.2.1.3). Catalysed by aldehyde dehydrogenase (NAD+): BSK21_00035, BSK21_11095.
- 4-Trimethylammoniobutanoate => Carnitine. 4-Trimethylammoniobutanoate + 2-Oxoglutarate + Oxygen <=> Carnitine + Succinate + CO2 (R02397, EC 1.14.11.1). Catalysed by gamma-butyrobetaine dioxygenase: BSK21_10315.

Name of this pathway: Lysine degradation - Marivivens sp. JLT3646
KEGG pathway don00310
Class: Metabolism > Amino acid metabolism
